Organism: Quercus lobata
Source: MapMan bin assignment (PLAZA 5.0)

Component RpoB (1):
QL11p015550

MapMan bin: RNA biosynthesis > organelle machinery > RNA polymerase activities > plastid-encoded RNA polymerase (PEP) complex > core components
Identifier: 15.6.1.2.1
Parent bin: RNA biosynthesis > organelle machinery > RNA polymerase activities > plastid-encoded RNA polymerase (PEP) complex
Child terms with annotated genes: RNA biosynthesis > organelle machinery > RNA polymerase activities > plastid-encoded RNA polymerase (PEP) complex > core components > core component RpoB (1)
